Organism: Ilyomonas limi. Proteins placed by automatic annotation (unreviewed entries).

Other members. Genes: FC093_11735 (A0A4U3L047), FC093_05780 (A0A4U3L8L8)

Pathway: purine nucleoside salvage (purine metabolism) in Ilyomonas limi.
